AGORA2 Auritidibacter ignavus IMMIB L 1656: Heme synthesis
Organism: Auritidibacter ignavus IMMIB L 1656
10 reactions and 8 genes.

reaction | equation | compartment | EC | gene rule | PMID
glutamate-1-semialdehyde aminotransferase | L-Glutamate 1-semialdehyde <-> 5-Amino-4-oxopentanoate | cytosol | 5.4.3.8 | Auritidibacter_ignavus_IMMIB_L_1656__.RAST.CDS.288 | -
Porphobilinogen Synthase | 2 5-Amino-4-oxopentanoate -> 2 H2O + H+ + Porphobilinogen | cytosol | 4.2.1.24 | Auritidibacter_ignavus_IMMIB_L_1656__.RAST.CDS.289 | -
Hydroxymethylbilane Synthase | H2O + 4 Porphobilinogen -> Hydroxymethylbilane + 4 Ammonium | cytosol | 2.5.1.61, 4.3.1.8 | Auritidibacter_ignavus_IMMIB_L_1656__.RAST.CDS.292 | -
Uroporphyrinogen-Iii Synthase | Hydroxymethylbilane -> H2O + Uroporphyrinogen III | cytosol | 4.2.1.75 | - | -
Uroporphyrinogen Decarboxylase (Uroporphyrinogen Iii) | 4 H+ + Uroporphyrinogen III -> 4 CO2 + Coproporphyrinogen III | cytosol | 4.1.1.37 | Auritidibacter_ignavus_IMMIB_L_1656__.RAST.CDS.295 | -
Coproporphyrinogen Oxidase (O2 Required) | Coproporphyrinogen III + 2 H+ + O2 -> 2 CO2 + 2 H2O + Protoporphyrinogen IX | cytosol | 1.3.3.3 | Auritidibacter_ignavus_IMMIB_L_1656__.RAST.CDS.882 | -
protoporphyrin hydrolase | 3 O2 + 2 Protoporphyrinogen IX -> 6 H2O + 2 Protoporphyrin | cytosol | 1.3.3.4 | Auritidibacter_ignavus_IMMIB_L_1656__.RAST.CDS.294 | -
Ferrochelatase, Cytosol | Fe2+ + Protoporphyrin -> 2 H+ + Protoheme | cytosol | - | Auritidibacter_ignavus_IMMIB_L_1656__.RAST.CDS.1204 | -
Heme O synthase | Farnesyl diphosphate + H2O + Protoheme -> Heme O + Diphosphate | cytosol | 2.5.1.- | Auritidibacter_ignavus_IMMIB_L_1656__.RAST.CDS.2365 | -
uroporphyrinogen decarboxylase (uroporphyrinogen I) | UroporphyrinogenI + 4 H+ -> 4 CO2 + Coproporphyrinogen I | cytosol | 4.1.1.37 | Auritidibacter_ignavus_IMMIB_L_1656__.RAST.CDS.295 | -